L-homocysteine biosynthesis in Luteimicrobium xylanilyticum

Class: Amino-acid biosynthesis. Proteins placed by automatic annotation (unreviewed entries).

Sub-pathway: L-homocysteine from S-adenosyl-L-homocysteine
Step 1 of 1: adenosylhomocysteinase (EC 3.13.2.1). Genes: ahcY (KDY119_02580, A0A5P9QCA0)
  S-adenosyl-L-homocysteine + H2O = L-homocysteine + adenosine [RHEA:21708]
